# Cobalamin transport and metabolism - Candidatus Nitrosopumilus sediminis
KEGG pathway nir04980
Organism: Candidatus Nitrosopumilus sediminis (Prokaryotes > Archaea > Nitrososphaerota > Nitrosopumilus)
The steps and any description are KEGG's general ones. This genome's genes are matched to them by orthology.
Class: Organismal Systems > Digestive system

Interactions and regulation (reference wiring, genes placed by orthology):
- NSED_04725 [MMAB] activates Cob(II)alamin by binding.
- Cobamide coenzyme binds NSED_05465 [MMAA].

Genes:
- NSED_04725: ATP--cobalamin adenosyltransferase [K00798; EC 2.5.1.17]
- NSED_05465: LAO/AO transport system ATPase [K07588; EC 3.6.5.-]
- NSED_07100: methionine synthase [K00548; EC 2.1.1.13]
- NSED_07105: homocysteine S-methyltransferase [K00548; EC 2.1.1.13]
